Tricarboxylic acid cycle in Chitinibacter bivalviorum

Class: Carbohydrate metabolism. Proteins placed by automatic annotation (unreviewed entries).

Sub-pathway: isocitrate from oxaloacetate
Step 1 of 2: citrate synthase (unknown stereospecificity) (EC 2.3.3.16); citrate (Si)-synthase (EC 2.3.3.1). Genes: gltA (HQ393_02990, A0A7H9BFA4)
  oxaloacetate + acetyl-CoA + H2O = citrate + CoA + H(+) [RHEA:16845]
Step 2 of 2: aconitate hydratase (EC 4.2.1.3); 2-methylisocitrate dehydratase (EC 4.2.1.99). Genes: acnB (HQ393_04330, A0A7H9BHW5)
  citrate = D-threo-isocitrate [RHEA:10336]
  (2S,3R)-3-hydroxybutane-1,2,3-tricarboxylate = 2-methyl-cis-aconitate + H2O [RHEA:17941]

Sub-pathway: succinate from succinyl-CoA (ligase route)
Step 1 of 1: succinate--CoA ligase (ADP-forming) (EC 6.2.1.5); succinate--CoA ligase (GDP-forming) (EC 6.2.1.4). Genes: sucC (HQ393_03010, A0A7H9BF22), sucD (HQ393_03015, A0A7H9BID0)
  succinate + ATP + CoA = succinyl-CoA + ADP + phosphate [RHEA:17661]
  GTP + succinate + CoA = succinyl-CoA + GDP + phosphate [RHEA:22120]

Sub-pathway: fumarate from succinate (eukaryal route)
Step 1 of 1: succinate dehydrogenase (EC 1.3.5.1). Genes: sdhA (HQ393_02975, A0A7H9BGA8)
  a quinone + succinate = fumarate + a quinol [RHEA:40523]

Not placed at a step:
Other members. Genes: sdhD (HQ393_02970, A0A7H9BFE6)
